Pathway: O-Antigen repeat unit biosynthesis - Desulforamulus ruminis
KEGG pathway dru00542
Organism: Desulforamulus ruminis (Prokaryotes > Bacteria > Clostridia > Desulforamulus)
Projected from a reference pathway through KEGG orthologs, so not all of it need apply to this organism.
Class: Metabolism > Glycan biosynthesis and metabolism

## Genes
Desru_2042: Glycosyl transferase, family 4, conserved region [K02851; EC 2.7.8.33, 2.7.8.35]
Desru_3648: Glycosyl transferase, family 4, conserved region [K02851; EC 2.7.8.33, 2.7.8.35]
Desru_3050: hypothetical protein [K02851; EC 2.7.8.33, 2.7.8.35]
